Fatty acid beta-oxidation in Erythrobacter neustonensis

Class: Lipid metabolism. Proteins placed by automatic annotation (unreviewed entries).

Other members. Genes: A9D12_07130 (A0A192D4P6)
